Alginate biosynthesis in Palleronia pelagia

Class: Glycan biosynthesis. Proteins placed by automatic annotation (unreviewed entries).

Other members. Genes: SAMN04488011_10479 (A0A1H8GGT4), SAMN04488011_10478 (A0A1H8GH51), SAMN04488011_10481 (A0A1H8GHE5)
